Lipid metabolism > galactolipid and sulfolipid biosynthesis > plastidial UDP-glucose pyrophosphorylase
Vaccinium macrocarpon, MapMan bin assignment (PLAZA 5.0)

Identifier: 5.3.5
Parent bin: Lipid metabolism > galactolipid and sulfolipid biosynthesis

Genes assigned to this bin (1):
- vmacro10023
